Carbohydrate metabolism > trehalose metabolism > trehalose-6-phosphate phosphatase
Secale cereale, MapMan bin assignment (PLAZA 5.0)

Identifier: 3.3.2
Parent bin: Carbohydrate metabolism > trehalose metabolism

Genes assigned to this bin (10):
GWHGASIY007255, GWHGASIY033299, GWHGASIY025995, GWHGASIY010358, GWHGASIY007254, GWHGASIY007257, GWHGASIY012827, GWHGASIY002769, GWHGASIY032493, GWHGASIY020951
